Carbohydrate-active enzymes of one genome, by CAZy family (locus or protein name [GenBank protein]).
Glycoside Hydrolases (GH) in 24 proteins; GlycosylTransferases (GT) in 34 proteins; Carbohydrate Esterases (CE) in 3 proteins; Auxiliary Activitys (AA) in 1 proteins; Carbohydrate-Binding Modules (CBM) in 3 proteins

GH2 (1): SPN40_06215 (EbgA) [WPU19971.1]
GH3 (2): SPN40_17755 [WPU18480.1]; SPN40_07580 (NagZ) [WPU20221.1]
GH23 (5): SPN40_12840 (MltF) [WPU17570.1]; SPN40_15425 (MltC) [WPU18043.1]; SPN40_17500 (SltY) [WPU18433.1]; SPN40_09205 [WPU20522.1]; SPN40_19730 [WPU20890.1]
GH23+CBM50+CBM50 (1): SPN40_15790 (MltD) [WPU18109.1]
GH24 (9): SPN40_11920 [WPU17398.1]; SPN40_13100 [WPU17618.1]; SPN40_08400 [WPU20365.1]; SPN40_07815 [WPU20264.1]; SPN40_19200 [WPU18733.1]; SPN40_08055 [WPU20307.1]; SPN40_07160 [WPU20141.1]; SPN40_04800 [WPU19703.1]; SPN40_06705 [WPU20055.1]
GH73 (1): SPN40_12300 (FlgJ) [WPU17468.1]
GH102 (1): SPN40_17060 (MltA) [WPU18351.1]
GH103 (1): SPN40_10975 [WPU17220.1]
GHnc (3): SPN40_11200 [WPU17263.1]; SPN40_02715 [WPU19310.1]; SPN40_07545 (MltG) [WPU20214.1]
GT2 (8): SPN40_12115 [WPU17432.1]; SPN40_17925 [WPU18507.1]; SPN40_19470 [WPU18786.1]; SPN40_04965 [WPU19736.1]; SPN40_19345 [WPU18762.1]; SPN40_19450 [WPU18782.1]; SPN40_09270 (ArnC) [WPU20534.1]; SPN40_09065 [WPU20494.1]
GT4 (4): SPN40_11855 [WPU17387.1]; SPN40_19330 [WPU18759.1]; SPN40_19435 [WPU18779.1]; SPN40_19430 [WPU18778.1]
GT9 (4): SPN40_11730 [WPU17364.1]; SPN40_19415 (RfaF) [WPU18775.1]; SPN40_19420 (RfaC) [WPU18776.1]; SPN40_19440 (RfaQ) [WPU18780.1]
GT19 (1): SPN40_16895 (LpxB) [WPU18319.1]
GT26 (1): SPN40_01500 (WecG) [WPU19085.1]
GT28 (1): SPN40_05690 (MurG) [WPU19874.1]
GT30 (1): SPN40_19445 (WaaA) [WPU18781.1]
GT32 (1): SPN40_06845 [WPU20082.1]
GT51 (5): SPN40_12700 (PbpC) [WPU17542.1]; SPN40_15940 (MrcB) [WPU18138.1]; SPN40_00570 (MrcA) [WPU18919.1]; SPN40_03805 (PbpC) [WPU19515.1]; SPN40_03660 (MtgA) [WPU19489.1]
GT56 (1): SPN40_01490 [WPU19083.1]
GT83 (2): SPN40_09285 (ArnT) [WPU20537.1]; SPN40_09300 (ArnT) [WPU20539.1]
GT101 (1): SPN40_19575 (fragment) [WPU18806.1]
GT119 (2): SPN40_14875 (MrdB) [WPU17946.1]; SPN40_05685 (FtsW) [WPU19873.1]
GT120 (1): SPN40_01495 (WzyE) [WPU19084.1]
GT121 (1): SPN40_19465 [WPU18785.1]
CE9 (2): SPN40_14710 (NagA) [WPU17920.1]; SPN40_05245 (NagA) [WPU19789.1]
CE11 (1): SPN40_05720 (LpxC) [WPU19880.1]
AA10 (1): SPN40_00380 [WPU18887.1]
CBM50 (2): SPN40_16735 (NlpD) [WPU18293.1]; SPN40_11130 (MepM) [WPU20785.1]

The entry described above is Morganella morganii 2387.